Adenosylcobalamin biosynthesis in Allopontixanthobacter sediminis

Class: Cofactor biosynthesis. Proteins placed by automatic annotation (unreviewed entries).

Sub-pathway: adenosylcobalamin from cob(II)yrinate a,c-diamide
Step 2 of 7: corrinoid adenosyltransferase (EC 2.5.1.17). Genes: GRI65_09830 (A0A845B3N4)
  2 cob(II)alamin + reduced [electron-transfer flavoprotein] + 2 ATP = 2 adenosylcob(III)alamin + 2 triphosphate + oxidized [electron-transfer flavoprotein] + 3 H(+) [RHEA:28671]
  2 cob(II)yrinate a,c diamide + reduced [electron-transfer flavoprotein] + 2 ATP = 2 adenosylcob(III)yrinate a,c-diamide + 2 triphosphate + oxidized [electron-transfer flavoprotein] + 3 H(+) [RHEA:11528]
